brassinosteroid biosynthesis II

Organism: Marchantia polymorpha
Source: MpolymorphaCyc enzyme list, placed on PMN pathways by enzyme name (computationally predicted pathway/genome database)

Reactions in order:
1. campesterol => campest-4-en-3β-ol (EC 5.3.3.1; RXN-709)
   no enzyme is linked to this step in the database
2. campest-4-en-3β-ol + NAD+ => campest-4-en-3-one + NADH + H+ (EC 1.1.1.357; RXN-710)
   no enzyme is linked to this step in the database
3. H+ + campest-4-en-3-one + dioxygen + NADPH => (22α)-hydroxy-campest-4-en-3-one + H2O + NADP+ (EC 1.14.13; RXN-4231)
   no enzyme is linked to this step in the database
4. H+ + campesterol + dioxygen + NADPH => (22α)-hydroxy-campesterol + H2O + NADP+ (EC 1.14.13; RXN-4225)
   no enzyme is linked to this step in the database
5. (22α)-hydroxy-campesterol + an oxidized electron carrier => (22α)-hydroxy-campest-4-en-3-one + a reduced two electron carrier (EC 1.1.99; RXN-4226)
   no enzyme is linked to this step in the database
6. H+ + (22α)-hydroxy-campest-4-en-3-one + NADPH => (22S,24R)-22-hydroxy-5α-ergostan-3-one + NADP+ (EC 1.3.1; RXN-4229)
   no enzyme is linked to this step in the database
   follows step 3
7. H+ + campest-4-en-3-one + NADPH => (5α)-campestan-3-one + NADP+ (EC 1.3.1; RXN-711)
   no enzyme is linked to this step in the database
   follows step 2
8. H+ + (5α)-campestan-3-one + dioxygen + NADPH => (22S,24R)-22-hydroxy-5α-ergostan-3-one + H2O + NADP+ (EC 1.14.13; RXN-4230)
   no enzyme is linked to this step in the database
9. (22S,24R)-22-hydroxy-5α-ergostan-3-one + a reduced two electron carrier => 6-deoxocathasterone + an oxidized electron carrier (EC 1.1; RXN-4228)
   no enzyme is linked to this step in the database
   follows step 6
10. (5α)-campestan-3-one + a reduced two electron carrier => campestanol + an oxidized electron carrier (EC 1.1; RXN-712)
   no enzyme is linked to this step in the database
   follows step 7
11. H+ + campestanol + dioxygen + NADPH => 6-deoxocathasterone + H2O + NADP+ (EC 1.14.13; RXN-773)
   no enzyme is linked to this step in the database
12. 6-deoxocathasterone + dioxygen + a reduced two electron carrier => 6-deoxoteasterone + H2O + an oxidized electron carrier (EC 1.14.99; RXN-774)
   enzyme: 6-deoxocathasterone hydroxylase, encoded by Mapoly0033s0061
   follows step 9
13. 6-deoxoteasterone + an oxidized electron carrier => 3-dehydro-6-deoxoteasterone + a reduced two electron carrier (EC 1.1; RXN-775)
   no enzyme is linked to this step in the database
14. (22S,24R)-22-hydroxy-5α-ergostan-3-one + dioxygen + NADPH + H+ => 3-dehydro-6-deoxoteasterone + NADP+ + H2O (EC 1.14.13.112; RXN-11101)
   no enzyme is linked to this step in the database
   follows step 6
15. H+ + (22α)-hydroxy-campest-4-en-3-one + NADPH + dioxygen => (22R,23R)-22,23-dihydroxy-campest-4-en-3-one + NADP+ + H2O (EC 1.14.13; RXN-11530)
   no enzyme is linked to this step in the database
   follows step 5
16. H+ + (22α)-hydroxy-campesterol + NADPH + dioxygen => (22R,23R)-22,23-dihydroxycampesterol + NADP+ + H2O (EC 1.14.13; RXN-11529)
   no enzyme is linked to this step in the database
   follows step 4
17. (22R,23R)-22,23-dihydroxycampesterol + an oxidized electron carrier => (22R,23R)-22,23-dihydroxy-campest-4-en-3-one + a reduced two electron carrier (EC 1.1.99; RXN-11533)
   no enzyme is linked to this step in the database
18. (22R,23R)-22,23-dihydroxy-campest-4-en-3-one + a reduced two electron carrier => 3-dehydro-6-deoxoteasterone + an oxidized electron carrier (EC 1.1; RXN-11534)
   no enzyme is linked to this step in the database
   follows step 15
19. 3-dehydro-6-deoxoteasterone + a reduced two electron carrier => 6-deoxotyphasterol + an oxidized electron carrier (EC 1.1; RXN-776)
   no enzyme is linked to this step in the database
   follows step 14, 13
20. a reduced two electron carrier + (22S,24R)-22-hydroxy-5α-ergostan-3-one => 3-epi-6-deoxocathasterone + an oxidized electron carrier (EC 1.1.99; RXN-11532)
   no enzyme is linked to this step in the database
   follows step 6
21. H+ + 3-epi-6-deoxocathasterone + NADPH + dioxygen => 6-deoxotyphasterol + NADP+ + H2O (EC 1.14.13; RXN-11531)
   no enzyme is linked to this step in the database

Genes (1): Mapoly0033s0061

Identifier: PWY-2582
Synonyms: brassinosteroid biosynthesis - C-22 oxidation branch
Pathway class: Brassinosteroid Biosynthesis
Part of: superpathway of C28 brassinosteroid biosynthesis
Linked pathways: 6-deoxotyphasterol -> brassinosteroid biosynthesis I
Evidence in the reference record: experimental
References: PMID 10377996, 12376657, 17138693

Summary (from the reference record of this pathway):
Brassinosteroids are steroidal hormones that regulate the growth and development of plants. Brassinosteroids are C27, C28 and C29 steroids depending on their C-24 alkyl substituents. More than 50 free, naturally occurring brassinosteroids have been identified in plants, of which brassinolide (BL) is the most biologically active C28, and together with its C28 congeners, is distributed widely in the plant kingdom [PMID 15012241]. The biosynthesis pathway of brassinolide was initially elucidated using cultured Catharanthus roseus cells. Extensive metabolic studies suggested parallel-branched brassinolide pathways, namely the early and late C-6 oxidation pathways [PMID 14502988]. It has been proposed that the late C-6 oxidation pathway plays a predominant role in the light, whereas the early C-6 oxidation pathway is dominant in the dark (see brassinosteroid biosynthesis I) [PMID 10982435]. Recent studies suggest that there is a crosstalk between these parallel pathways, implying that they are not totally autonomous. The operation of an early C-22 oxidation branch of the brassinosteroid biosynthetic pathway has also been demonstrated [PMID 12376657]. The existence of this alternative biosynthesis branch has been postulated from the study of the Arabidopsis thaliana sax1 and det2 mutants. This novel bypass pathway is composed of C22-hydroxylated compounds. The sax1 phenotype could be rescued by application of synthetic 22α-hydroxy-campest-4-en-3-one and 22α-hydroxy-5α-campestan-3-one. These compounds have since been detected in planta [PMID 12376657, 11489171]. This C22α-hydroxy pathway seems to be active in the dark as, under those conditions, its compounds can also phenotypically restore dwf4 and det2 [PMID 10377996]. The Arabidopsis DWF4 which encodes a CYP90B1 monooxygenase was subsequently cloned. In vitro kinetic analysis showed that the Km value for campesterol was 9 times lower than that for campestanol, and that the catalytic efficiency (Kcat/Km) for campesterol was 325 times higher than that for campestanol [PMID 16460510]. In Arabidopsis seedlings, the concentration of campesterol was found to be 58 times higher than that of campestanol. Taken together it suggests that campesterol is the major substrate of CYP90B1 and that the C-22 hydroxylation branch is the main route of brassinosteroid biosynthesis in plants (at least in Arabidopsis) [PMID 16460510]. Additional shortcuts by C-23 hydroxylation have also been detected recently [PMID 17138693].
